Organism: Brassica rapa
Source: MapMan bin assignment (PLAZA 5.0)

Genes assigned to this bin (1):
- BraA06t23766Z

MapMan bin: Chromatin organisation > nucleosome remodeling > other chromatin remodeling activities > Rad54-like group > chromatin remodeling factor (ATRX)
Identifier: 12.4.8.1.2
Parent bin: Chromatin organisation > nucleosome remodeling > other chromatin remodeling activities > Rad54-like group
